Organism: Triticum aestivum
Source: MapMan bin assignment (PLAZA 5.0)

Genes assigned to this bin (3):
- LOC123151071 (kinesin-like protein KIN-1)
- LOC123159499 (kinesin-like protein KIN-1)
- LOC123168184 (kinesin-like protein KIN-1)

MapMan bin: Cytoskeleton organisation > microtubular network > Kinesin microtubule-based motor protein activities > motor protein (Kinesin-1)
Identifier: 20.1.3.1
Parent bin: Cytoskeleton organisation > microtubular network > Kinesin microtubule-based motor protein activities
